Organism: Sphaeroforma arctica JP610. Proteins placed by automatic annotation (unreviewed entries).

Other members. Genes: SARC_09776 (A0A0L0FP64)

Pathway: prephenate biosynthesis (metabolic intermediate biosynthesis) in Sphaeroforma arctica JP610.
